[NiFe] hydrogenase maturation in Pyrobaculum oguniense TE7

Class: Protein modification. Proteins placed by automatic annotation (unreviewed entries).

Member. Genes: Pogu_0934 (H6Q8F4)
  C-terminal L-cysteinyl-[HypE protein] + carbamoyl phosphate + ATP + H2O = C-terminal S-carboxamide-L-cysteinyl-[HypE protein] + AMP + phosphate + diphosphate + H(+) [RHEA:55636]
